S-adenosylmethioninamine biosynthesis in Scedosporium apiospermum

Class: Amine and polyamine biosynthesis. Proteins placed by automatic annotation (unreviewed entries).

Other members. Genes: SAPIO_CDS4067 (A0A084G980)
